Porphyrin and chlorophyll metabolism in Nosema ceranae (strain BRL01)
Subsystem of Path2Models BMID000000140802, a genome-scale metabolic model of Nosema ceranae (strain BRL01). It holds 1 reaction and 1 gene.
The model assigns no subsystems; reactions are grouped by the KEGG pathway of their KEGG reaction, so a group may be only a fragment of its pathway. Arrows are two-way because the pipeline did not curate directions.

reaction | equation | compartment | EC | gene rule | PMID
L-glutamate:tRNA(Glu) ligase (AMP-forming) | ATP + L-glutamate + tRNA(Glu) <-> diphosphate(3-) + AMP + L-glutamyl-tRNA(Glu) | intracellular | 6.1.1.17, 6.1.1.24 | NCER_102160 | -